MapMan bin: Protein degradation > peptidase families > serine-type peptidase activities > chloroplast Clp-type protease complex > ClpS adaptor component
Species: Galdieria sulphuraria
Database: MapMan bin assignment (Mercator4 X4, Ensembl Plants 39)
Identifier: 19.5.2.5.6
Parent bin: Protein degradation > peptidase families > serine-type peptidase activities > chloroplast Clp-type protease complex

Genes assigned to this bin (1):
- Gasu_53490 (ATP-dependent Clp protease adaptor protein ClpS)
